Organism: Acinetobacter tandoii DSM 14970 = CIP 107469. Proteins placed by automatic annotation (unreviewed entries).

Sub-pathway: D-alanine from L-alanine
Step 1 of 1: alanine racemase (EC 5.1.1.1). Genes: I593_02240 (R9AYS8), I593_01319 (R9B2A0)
  L-alanine = D-alanine [RHEA:20249]

Pathway: D-alanine biosynthesis (amino-acid biosynthesis) in Acinetobacter tandoii DSM 14970 = CIP 107469.
